Riboflavin biosynthesis in Sinorhizobium glycinis

Class: Cofactor biosynthesis. Proteins placed by automatic annotation (unreviewed entries).

Sub-pathway: 2-hydroxy-3-oxobutyl phosphate from D-ribulose 5-phosphate
Step 1 of 1: 3,4-dihydroxy-2-butanone-4-phosphate synthase (EC 4.1.99.12). Genes: ribB (AU381_02780, A0A178Y1Z4)
  D-ribulose 5-phosphate = (2S)-2-hydroxy-3-oxobutyl phosphate + formate + H(+) [RHEA:18457]

Sub-pathway: 5-amino-6-(D-ribitylamino)uracil from GTP
Step 2 of 4: diaminohydroxyphosphoribosylaminopyrimidine deaminase (EC 3.5.4.26); 5-amino-6-(5-phosphoribosylamino)uracil reductase (EC 1.1.1.193). Genes: AU381_00990 (A0A178XYX8)
  2,5-diamino-6-hydroxy-4-(5-phosphoribosylamino)-pyrimidine + H2O + H(+) = 5-amino-6-(5-phospho-D-ribosylamino)uracil + NH4(+) [RHEA:21868]
  5-amino-6-(5-phospho-D-ribitylamino)uracil + NADP(+) = 5-amino-6-(5-phospho-D-ribosylamino)uracil + NADPH + H(+) [RHEA:17845]

Sub-pathway: riboflavin from 2-hydroxy-3-oxobutyl phosphate and 5-amino-6-(D-ribitylamino)uracil
Step 1 of 2: 6,7-dimethyl-8-ribityllumazine synthase (EC 2.5.1.78). Genes: ribH (AU381_22510, A0A178XSU4), ribH (AU381_00945, A0A178XZ46)
  (2S)-2-hydroxy-3-oxobutyl phosphate + 5-amino-6-(D-ribitylamino)uracil = 6,7-dimethyl-8-(1-D-ribityl)lumazine + phosphate + 2 H2O + H(+) [RHEA:26152]
